L-valine biosynthesis in Knoellia subterranea KCTC 19937

Class: Amino-acid biosynthesis. Proteins placed by automatic annotation (unreviewed entries).

Sub-pathway: L-valine from pyruvate
Step 1 of 4: acetolactate synthase (EC 2.2.1.6). Genes: N803_16635 (A0A0A0JIZ2), N803_16630 (A0A0A0JLZ8)
  2 pyruvate + H(+) = (2S)-2-acetolactate + CO2 [RHEA:25249]
Step 2 of 4: ketol-acid reductoisomerase (NADP(+)) (EC 1.1.1.86); ketol-acid reductoisomerase [NAD(P)(+)] (EC 1.1.1.383). Genes: ilvC (N803_16640, A0A0A0JJZ1)
  (2R)-2,3-dihydroxy-3-methylbutanoate + NADP(+) = (2S)-2-acetolactate + NADPH + H(+) [RHEA:22068]
  (2R,3R)-2,3-dihydroxy-3-methylpentanoate + NADP(+) = (S)-2-ethyl-2-hydroxy-3-oxobutanoate + NADPH + H(+) [RHEA:13493]
Step 3 of 4: dihydroxy-acid dehydratase (EC 4.2.1.9). Genes: ilvD (N803_16620, A0A0A0JI51)
  (2R,3R)-2,3-dihydroxy-3-methylpentanoate = (S)-3-methyl-2-oxopentanoate + H2O [RHEA:27694]
  (2R)-2,3-dihydroxy-3-methylbutanoate = 3-methyl-2-oxobutanoate + H2O [RHEA:24809]
Step 4 of 4: branched-chain-amino-acid transaminase (EC 2.6.1.42). Genes: N803_16690 (A0A0A0JJ01)
  L-leucine + 2-oxoglutarate = 4-methyl-2-oxopentanoate + L-glutamate [RHEA:18321]
  L-valine + 2-oxoglutarate = 3-methyl-2-oxobutanoate + L-glutamate [RHEA:24813]
  L-isoleucine + 2-oxoglutarate = (S)-3-methyl-2-oxopentanoate + L-glutamate [RHEA:24801]
